# Protein homeostasis > ubiquitin-proteasome system > N-degron pathways

Organism: Triticum dicoccoides
Source: MapMan bin assignment (PLAZA 5.0)

Protein homeostasis > ubiquitin-proteasome system > N-degron pathways > Ac/N-degron pathway (11):
LOC119285508 LOC119296295 LOC119328559 LOC119330009 LOC119335651 LOC119338058 LOC119349071 TRIDC1AG048710 TRIDC1BG055370 TRIDC1BG072510 TRIDC7AG073430

Protein homeostasis > ubiquitin-proteasome system > N-degron pathways > Arg/N-degron pathway (27):
- LOC119266950 (E3 ubiquitin-protein ligase PRT6-like)
- LOC119274752 (E3 ubiquitin-protein ligase PRT6-like)
- LOC119275693 (ATP-dependent DNA helicase 2 subunit KU70-like)
- LOC119281511 (arginyl-tRNA--protein transferase 2-like)
- LOC119301284 (plant cysteine oxidase 5-like)
- LOC119317484 (plant cysteine oxidase 4-like)
- LOC119322585 (plant cysteine oxidase 4-like)
- LOC119341572 (protein N-terminal glutamine amidohydrolase-like)
- LOC119346003 (arginyl-tRNA--protein transferase 1-like)
- LOC119366247 (plant cysteine oxidase 3-like)
- TRIDC1AG036510
- TRIDC1AG064100
- TRIDC1BG073160
- TRIDC1BG073260
- TRIDC2AG075370
- TRIDC3AG008660
- TRIDC3BG011860
- TRIDC5AG003560
- TRIDC5AG003580
- TRIDC5AG003600
- TRIDC5BG003410
- TRIDC5BG003430
- TRIDC5BG031220
- TRIDC6AG034970
- TRIDC6BG041660
- TRIDC7AG055990
- TRIDC7BG048390

Protein homeostasis > ubiquitin-proteasome system > N-degron pathways > Pro/N-degron pathway (32):
LOC119266898 LOC119269498 LOC119274396 LOC119274660 LOC119277503 LOC119287640 LOC119291782 LOC119299620 LOC119307678 LOC119316802 LOC119317383 LOC119320402 LOC119323278 LOC119323615 LOC119328335 LOC119336910 TRIDC1AG015540 TRIDC1AG021440 TRIDC1AG022320 TRIDC1BG019260 TRIDC1BG025660 TRIDC2AG078270 TRIDC3AG000880 TRIDC3AG015320 TRIDC3BG019870
TRIDC4AG009810 TRIDC4AG023050 TRIDC4BG024520 TRIDC4BG040780 TRIDC5BG083610 TRIDC7AG051330 TRIDC7BG034630

Identifier: 19.2.1
Parent bin: Protein homeostasis > ubiquitin-proteasome system
Child terms with annotated genes: Protein homeostasis > ubiquitin-proteasome system > N-degron pathways > Ac/N-degron pathway (11); Protein homeostasis > ubiquitin-proteasome system > N-degron pathways > Arg/N-degron pathway (27); Protein homeostasis > ubiquitin-proteasome system > N-degron pathways > Pro/N-degron pathway (32)
